Organism: Sphingomonas gellani. Proteins placed by automatic annotation (unreviewed entries).

Sub-pathway: glutathione from L-cysteine and L-glutamate
Step 2 of 2: glutathione synthase (EC 6.3.2.3). Genes: gshB (SAMN05192583_0336, A0A1H7YNF0)
  gamma-L-glutamyl-L-cysteine + glycine + ATP = glutathione + ADP + phosphate + H(+) [RHEA:13557]

Pathway: glutathione biosynthesis (sulfur metabolism) in Sphingomonas gellani.
